Organism: Bos taurus

Ligands in cell-cell communication lists:
1. NMS (Neuromedin-S): listed by ConnectomeDB2025; inferred from the human pair; PMID 15635449
2. NMU: listed by ConnectomeDB2025; inferred from the human pair; PMID 10811630, 10894543, 10899166, 15292653, 15331768

Receptor: NMUR1